Fatty acid beta-oxidation in Drosophila virilis

Class: Lipid metabolism. Proteins placed by automatic annotation (unreviewed entries).

Member: carnitine O-palmitoyltransferase (EC 2.3.1.21). Genes: Dvir\GJ20140 (Dvir_GJ20140, B4LKL9)
  (R)-carnitine + hexadecanoyl-CoA = O-hexadecanoyl-(R)-carnitine + CoA [RHEA:12661]
Member: enoyl-CoA hydratase (EC 4.2.1.17); 3-hydroxyacyl-CoA dehydrogenase (EC 1.1.1.35); long-chain-3-hydroxyacyl-CoA dehydrogenase (EC 1.1.1.211). Genes: Dvir\GJ17917 (Dvir_GJ17917, B4M9G5)
  a (3S)-3-hydroxyacyl-CoA = a (2E)-enoyl-CoA + H2O [RHEA:16105]
  a (3S)-3-hydroxyacyl-CoA + NAD(+) = a 3-oxoacyl-CoA + NADH + H(+) [RHEA:22432]
  a 4-saturated-(3S)-3-hydroxyacyl-CoA = a (3E)-enoyl-CoA + H2O [RHEA:20724]
  (3S)-hydroxyhexadecanoyl-CoA + NAD(+) = 3-oxohexadecanoyl-CoA + NADH + H(+) [RHEA:31159]
  (3S)-hydroxydecanoyl-CoA + NAD(+) = 3-oxodecanoyl-CoA + NADH + H(+) [RHEA:31187]
  (3S)-hydroxyoctanoyl-CoA + NAD(+) = 3-oxooctanoyl-CoA + NADH + H(+) [RHEA:31195]
  (3S)-hydroxyhexadecanoyl-CoA = (2E)-hexadecenoyl-CoA + H2O [RHEA:31163]
  (3S)-hydroxytetradecanoyl-CoA + NAD(+) = 3-oxotetradecanoyl-CoA + NADH + H(+) [RHEA:31167]
  (3S)-3-hydroxydodecanoyl-CoA + NAD(+) = 3-oxododecanoyl-CoA + NADH + H(+) [RHEA:31179]
  (3S)-hydroxyoctanoyl-CoA = (2E)-octenoyl-CoA + H2O [RHEA:31199]
  (3S)-3-hydroxydodecanoyl-CoA = (2E)-dodecenoyl-CoA + H2O [RHEA:31075]
  1'-[1,2-di-(9Z,12Z-octadecadienoyl)-sn-glycero-3-phospho]-3'-[1-(9Z,12Z-octadecadienoyl)-sn-glycero-3-phospho]-glycerol + (9Z,12Z)-octadecadienoyl-CoA = 1',3'-bis-[1,2-di-(9Z,12Z-octadecadienoyl)-sn-glycero-3-phospho]-glycerol + CoA [RHEA:43672]
  1'-[1,2-di-(9Z,12Z-octadecadienoyl)-sn-glycero-3-phospho]-3'-[1-(9Z,12Z-octadecadienoyl)-sn-glycero-3-phospho]-glycerol + hexadecanoyl-CoA = 1'-[1,2-di-(9Z,12Z-octadecadienoyl)-sn-glycero-3-phospho]-3'-[1-(9Z,12Z-octadecadienoyl)-2-hexadecanoyl-sn-glycero-3-phospho]-glycerol + CoA [RHEA:43680]
  1'-[1,2-di-(9Z,12Z-octadecadienoyl)-sn-glycero-3-phospho]-3'-[1-(9Z,12Z-octadecadienoyl)-sn-glycero-3-phospho]-glycerol + (9Z)-octadecenoyl-CoA = 1'-[1,2-di-(9Z,12Z-octadecadienoyl)-sn-glycero-3-phospho]-3'-[1-(9Z,12Z-octadecadienoyl)-2-(9Z-octadecenoyl)-sn-glycero-3-phospho]-glycerol + CoA [RHEA:43676]
  a long-chain (3S)-3-hydroxy fatty acyl-CoA + NAD(+) = a long-chain 3-oxo-fatty acyl-CoA + NADH + H(+) [RHEA:52656]
Member. Genes: Dvir\GJ13603 (Dvir_GJ13603, B4LE41)
  4,8-dimethylnonanoyl-CoA + (R)-carnitine = O-4,8-dimethylnonanoyl-(R)-carnitine + CoA [RHEA:44860]
Member. Genes: Dvir\GJ15810 (Dvir_GJ15810, B4M9X9)
  (3E,5Z)-octadienoyl-CoA = (2E,4E)-octadienoyl-CoA [RHEA:45244]
  (3E,5Z,8Z,11Z,14Z)-eicosapentaenoyl-CoA = (2E,4E,8Z,11Z,14Z)-eicosapentaenoyl-CoA [RHEA:45224]
Other members. Genes: Dvir\GJ18503 (Dvir_GJ18503, B4MG98)
